Protoheme biosynthesis in Maribacter algarum (ex Zhang et al. 2020)

Class: Porphyrin-containing compound metabolism. Proteins placed by automatic annotation (unreviewed entries).

Sub-pathway: protoheme from protoporphyrin-IX
Step 1 of 1: protoporphyrin ferrochelatase (EC 4.98.1.1); coproporphyrin ferrochelatase (EC 4.99.1.9). Genes: hemH (FEE95_05035, A0A5S3PUV2)
  heme b + 2 H(+) = protoporphyrin IX + Fe(2+) [RHEA:22584]
  Fe-coproporphyrin III + 2 H(+) = coproporphyrin III + Fe(2+) [RHEA:49572]
